# Nucleotide metabolism > purines > catabolism > xanthine dehydrogenase (XDH)

Organism: Dioscorea dumetorum
Source: MapMan bin assignment (PLAZA 5.0)

Genes assigned to this bin (2):
- DDU394G0027
- DDU801G0495

Identifier: 6.1.5.4
Parent bin: Nucleotide metabolism > purines > catabolism
